MapMan bin: RNA processing > organelle machinery > post-transcriptional gene expression regulation > plastidial mRNA processing factor (PPR10)
Species: Aegilops tauschii
Database: MapMan bin assignment (PLAZA 5.0)
Identifier: 16.11.5.3
Parent bin: RNA processing > organelle machinery > post-transcriptional gene expression regulation

Genes assigned to this bin (2):
- AET7Gv21207200
- AET2Gv20384900
